Ubiquinone and other terpenoid-quinone biosynthesis in Kroppenstedtia pulmonis
Subsystem of 1380685.3 (emmamglass/ProbioticsAndWomensHealth), a genome-scale metabolic model of Kroppenstedtia pulmonis. It holds 21 reactions and 32 genes.
The model file names no subsystems; reactions are grouped by the subsystem or pathway that their identifiers have in BiGG, VMH, KEGG or MetaCyc, so a group may be only a fragment of its pathway.
Gene identifiers with a prefix, such as kpul:GXN76_07520, appear to be sequence matches in KEGG and can belong to other species.

reaction | equation | compartment | EC | gene rule | PMID
rxn37937_c: Tyrosine Transaminase | L-Tyrosine + 2-Oxoglutarate <=> p-hydroxyphenylpyruvate + L-Glutamate | cytosol | 2.6.1.1, 2.6.1.5, 2.6.1.57 | kpul:GXN76_07520 or kpul:GXN76_07620 or mdv:C5Q96_00430 or kpul:GXN76_07770 or kpul:GXN76_13855 | -
rxn37995_c: 4-Hydroxyphenylpyruvate-Dioxygenase-Rxn.E | O2 + p-hydroxyphenylpyruvate => Homogentisate + CO2 | cytosol | 1.13.11.27 | kpul:GXN76_03380 | -
rxn15783_c: R08774 | S-Adenosyl-L-methionine + 2-Polyprenyl-6-methoxy-1,4-benzoquinone <=> 2-Polyprenyl-3-methyl-6-methoxy-1,4-benzoquinone + S-Adenosyl-homocysteine + H+ | cytosol | 2.1.1.201 | kpul:GXN76_01495 or fgl:EM308_01935 or lyd:D7I47_09510 or lbh:Lbuc_0288 or hali:BV210_09165 or kpul:GXN76_07445 or tba:TERMP_01399 or sali:L593_04045 | -
rxn06831_c: S-Adenosyl-L-Methione:Demethylmenaquinone Methyltransferase | 2dmmq7 + S-Adenosyl-L-methionine <=> S-Adenosyl-homocysteine + H+ + mql7 | cytosol | 2.1.1.163 | kpul:GXN76_01495 or fgl:EM308_01935 or lyd:D7I47_09510 or lbh:Lbuc_0288 or hali:BV210_09165 or kpul:GXN76_07445 or tba:TERMP_01399 or sali:L593_04045 | -
rxn16584_c: S-adenosyl-L-methione:demethylmenaquinol methyltransferase | Demethylmenaquinol + S-Adenosyl-L-methionine <=> S-Adenosyl-homocysteine + H+ + Menaquinol | cytosol | 2.1.1.163 | kpul:GXN76_01495 or fgl:EM308_01935 or lyd:D7I47_09510 or lbh:Lbuc_0288 or hali:BV210_09165 or kpul:GXN76_07445 or tba:TERMP_01399 or sali:L593_04045 | -
rxn32357_c: R05614 | 2-Octaprenyl-3-methyl-5-hydroxy-6-methoxy-1,4-benzoquinone + S-Adenosyl-L-methionine <=> Ubiquinone-8 + S-Adenosyl-homocysteine + 3 H+ | cytosol | 2.1.1.64 | bacw:QR42_17425 or scl:sce7843 | -
rxn03395_c: S-Adenosyl-L-Methionine:3-(All-Trans-Octaprenyl)Benzene-1,2-Diol 2-O-Methyltransferase | 2-Octaprenyl-6-hydroxyphenol + S-Adenosyl-L-methionine <=> 2-Octaprenyl-6-methoxyphenol + S-Adenosyl-homocysteine + H+ | cytosol | 2.1.1.222 | bacw:QR42_17425 or scl:sce7843 | -
rxn33220_c: S-Adenosyl-L-Methionine:3-Polyprenylcatechol 1-O-Methyltransferase; | 3-Polyprenylcatechol + S-Adenosyl-L-methionine <=> 2-Polyprenyl-6-methoxyphenol + S-Adenosyl-homocysteine + H+ | cytosol | 2.1.1.-, 2.1.1.222 | bacw:QR42_17425 or scl:sce7843 | -
rxn15785_c: R08781 | 2-Polyprenyl-3-methyl-5-hydroxy-6-methoxy-1,4-benzoquinone + S-Adenosyl-L-methionine <=> S-Adenosyl-homocysteine + Q | cytosol | 2.1.1.114, 2.1.1.64 | bacw:QR42_17425 or scl:sce7843 | -
rxn11156_c: Nadh:Menaquinone Oxidoreductase | mql7 + NADH + H+ <=> Menaquinol + NAD | cytosol | 1.6.5.2 | kpul:GXN76_00280 or kpul:GXN76_00835 or kpul:GXN76_01990 or fll:EI427_20740 | -
rxn03397_c | 2-Octaprenyl-6-methoxy-1,4-benzoquinone + S-Adenosyl-L-methionine => 2-Octaprenyl-3-methyl-6-methoxy-1,4-benzoquinone + S-Adenosyl-homocysteine + H+ | cytosol | 2.1.1.201 | kpul:GXN76_01495 or fgl:EM308_01935 or lyd:D7I47_09510 or lbh:Lbuc_0288 or hali:BV210_09165 or kpul:GXN76_07445 or tba:TERMP_01399 or sali:L593_04045 | -
rxn19940_c: Menf | Chorismate <=> Isochorismate | cytosol | 5.4.4.2, 5.4.99.6 | kpul:GXN76_04680 | -
rxn17648_c: Sephchc Synthase | 2-Oxoglutarate + H+ + Isochorismate => 2-Succinyl-5-enolpyruvyl-6-hydroxy-3-cyclohexene-1-carboxylate + CO2 | cytosol | 2.2.1.9 | kpul:GXN76_04685 | -
rxn25492_c: 5-Enolpyruvoyl-6-Hydroxy-2-Succinylcyclohex-3-Ene-1-Carboxylate Pyruvate-Lyase [(1R,6R)-6-Hydroxy-2-Succinylcyclohexa-2,4-Diene-1-Carboxylate-Forming] | 2-Succinyl-5-enolpyruvyl-6-hydroxy-3-cyclohexene-1-carboxylate => SHCHC + Pyruvate | cytosol | 4.2.99.20 | bmyc:DJ92_1939 or kpul:GXN76_04690 | -
rxn20471_c: (1R,6R)-6-hydroxy-2-succinylcyclohexa-2,4-diene-1-carboxylate hydrolyase (2-succinylbenzoate-forming) | SHCHC => Succinylbenzoate + H2O | cytosol | 4.2.1.113 | kpul:GXN76_02885 | -
rxn02831_c: O-Succinylbenzoate:CoA ligase (AMP-forming) | Succinylbenzoate + ATP + CoA => Succinylbenzoyl-CoA + PPi + AMP + H+ | cytosol | 6.2.1.26 | kpul:GXN76_04710 | -
rxn32673_c: Naphthoate Synthase | Succinylbenzoyl-CoA + H+ <=> H2O + 1,4-Dihydroxy-2-naphthoyl-CoA | cytosol | 4.1.3.36 | kpul:GXN76_04695 | -
rxn25494_c: 1,4-dihydroxy-2-naphthoyl-CoA hydrolase | 1,4-Dihydroxy-2-naphthoyl-CoA + H2O => CoA + H+ + 1-4-Dihydroxy-2-naphthoate | cytosol | 3.1.2.28 | wch:wcw_0460 or kpul:GXN76_08930 | -
rxn04673_c: rxn04673 | 1-4-Dihydroxy-2-naphthoate + Phytyl diphosphate => Demethylphylloquinone + CO2 + PPi + 2 H+ | cytosol | 2.5.1.- | kpul:GXN76_04675 | -
rxn04674_c: rxn04674 | Demethylphylloquinone + S-Adenosyl-L-methionine => Vitamin K1 + S-Adenosyl-homocysteine + H+ | cytosol | 2.1.1.163 | kpul:GXN76_01495 or fgl:EM308_01935 or lyd:D7I47_09510 or lbh:Lbuc_0288 or hali:BV210_09165 or kpul:GXN76_07445 or tba:TERMP_01399 or sali:L593_04045 | -
rxn00965_c: 4-Hydroxybenzoyl-CoA hydrolase | 4-Hydroxybenzoyl-CoA + H2O => 4-Hydroxybenzoate + CoA + H+ | cytosol | 3.1.2.23 | psyr:N018_18605 or pbm:CL52_13830 | -